Arginine biosynthesis - Citrobacter arsenatis
KEGG pathway cars00220
Organism: Citrobacter arsenatis (Prokaryotes > Bacteria > Enterobacteria > Citrobacter)
The steps and any description are KEGG's general ones. This genome's genes are matched to them by orthology.
Class: Metabolism > Amino acid metabolism

Ornithine biosynthesis, glutamate => ornithine (module M00028, complete in this genome)
1) L-Glutamate => N-Acetyl-L-glutamate. Acetyl-CoA + L-Glutamate <=> CoA + N-Acetyl-L-glutamate (R00259, EC 2.3.1.1). Catalysed by amino-acid N-acetyltransferase: E1B03_21410.
2) N-Acetyl-L-glutamate => N-Acetyl-L-glutamate 5-phosphate. ATP + N-Acetyl-L-glutamate <=> ADP + N-Acetyl-L-glutamate 5-phosphate (R02649, EC 2.7.2.8). Catalysed by acetylglutamate kinase: argB (E1B03_02205).
3) N-Acetyl-L-glutamate 5-phosphate => N-Acetyl-L-glutamate 5-semialdehyde. N-Acetyl-L-glutamate 5-semialdehyde + Orthophosphate + NADP+ <=> N-Acetyl-L-glutamate 5-phosphate + NADPH + H+ (R03443, EC 1.2.1.38). Catalysed by N-acetyl-gamma-glutamyl-phosphate reductase: argC (E1B03_02200).
4) N-Acetyl-L-glutamate 5-semialdehyde => N-Acetylornithine. N-Acetylornithine + 2-Oxoglutarate <=> N-Acetyl-L-glutamate 5-semialdehyde + L-Glutamate (R02283, EC 2.6.1.11). Catalysed by acetylornithine/N-succinyldiaminopimelate aminotransferase: E1B03_24340.
5) N-Acetylornithine => L-Ornithine. N-Acetylornithine + H2O <=> Acetate + L-Ornithine (R00669, EC 3.5.1.16). Catalysed by acetylornithine deacetylase: argE (E1B03_02195).

Arginine biosynthesis, ornithine => arginine (module M00844, complete in this genome)
1) Carbamoyl phosphate + L-Ornithine => L-Citrulline. Carbamoyl phosphate + L-Ornithine <=> Orthophosphate + L-Citrulline (R01398, EC 2.1.3.3). Catalysed by ornithine carbamoyltransferase: argF (E1B03_03890).
2) L-Citrulline + L-Aspartate => N-(L-Arginino)succinate. ATP + L-Citrulline + L-Aspartate <=> AMP + Diphosphate + N-(L-Arginino)succinate (R01954, EC 6.3.4.5). Catalysed by argininosuccinate synthase: argG (E1B03_23350).
3) N-(L-Arginino)succinate => L-Arginine + Fumarate. N-(L-Arginino)succinate <=> Fumarate + L-Arginine (R01086, EC 4.3.2.1). Catalysed by argininosuccinate lyase: argH (E1B03_02210), argH (E1B03_19155).

Ornithine-ammonia cycle (module M00978, partly present)
1) Ammonia => L-Glutamine. ATP + L-Glutamate + Ammonia <=> ADP + Orthophosphate + L-Glutamine (R00253, EC 6.3.1.2). Catalysed by glutamine synthetase: E1B03_01720.
2) L-Glutamine => Carbamoyl phosphate. 2 ATP + L-Glutamine + HCO3- + H2O <=> 2 ADP + Orthophosphate + L-Glutamate + Carbamoyl phosphate (R00575, EC 6.3.5.5). Catalysed by carbamoyl-phosphate synthase large subunit: carB (E1B03_04710); carbamoyl-phosphate synthase small subunit: carA (E1B03_04705).
3) Carbamoyl phosphate => L-Citrulline. Reaction R01398 (argF), as in step 1 of module M00844.
4) L-Citrulline => N-(L-Arginino)succinate. Reaction R01954 (argG), as in step 2 of module M00844.
5) N-(L-Arginino)succinate => L-Arginine. Reaction R01086 (argH), as in step 3 of module M00844.
6) L-Arginine => CO2 + Ammonia. Reaction R13308. No gene is listed for this step.

Further reactions
N-Acetyl-L-citrulline => L-Citrulline. N-Acetyl-L-citrulline + H2O <=> Acetate + L-Citrulline (R09107, EC 3.5.1.16). Catalysed by acetylornithine deacetylase: argE.
L-Glutamate <=> Ammonia. L-Glutamate + NAD+ + H2O <=> 2-Oxoglutarate + Ammonia + NADH + H+ (R00243, EC 1.4.1.3). Catalysed by glutamate dehydrogenase (NAD(P)+): E1B03_15210.
Ammonia <=> Carbamoyl phosphate. ATP + Ammonia + HCO3- <=> ADP + Carbamoyl phosphate + H2O (R00150, EC 2.7.2.2). Catalysed by carbamate kinase: E1B03_07370, E1B03_21625.
L-Glutamate <=> Ammonia. L-Glutamate + NADP+ + H2O <=> 2-Oxoglutarate + Ammonia + NADPH + H+ (R00248, EC 1.4.1.3, 1.4.1.4). Catalysed by glutamate dehydrogenase (NAD(P)+): E1B03_15210; glutamate dehydrogenase (NADP+): E1B03_11695.
L-Glutamine => Ammonia. L-Glutamine + H2O <=> L-Glutamate + Ammonia (R00256, EC 3.5.1.2, 6.3.5.5). Catalysed by glutaminase: glsA (E1B03_08795), E1B03_13165; carbamoyl-phosphate synthase large subunit: carB; carbamoyl-phosphate synthase small subunit: carA.
Urea => Ammonia + HCO3-. Urea + 2 H2O <=> HCO3- + 2 Ammonia (R13420, EC 3.5.1.5). Catalysed by urease subunit alpha: ureC (E1B03_15140), E1B03_18765, ureC (E1B03_22630); urease subunit beta: E1B03_15145, E1B03_18760, E1B03_22625; urease subunit gamma: ureA (E1B03_15150), E1B03_18755, E1B03_22620.
2-Oxoglutarate => L-Glutamate. L-Alanine + 2-Oxoglutarate <=> Pyruvate + L-Glutamate (R00258, EC 2.6.1.2). Catalysed by alanine-synthesizing transaminase: E1B03_18385.
2-Oxoglutarate => L-Glutamate. L-Aspartate + 2-Oxoglutarate <=> Oxaloacetate + L-Glutamate (R00355, EC 2.6.1.1). Catalysed by aspartate aminotransferase: E1B03_09780.

Modules complete in this genome
Ornithine biosynthesis, glutamate => ornithine (M00028)
Arginine biosynthesis, ornithine => arginine (M00844)
